Photosynthesis > photophosphorylation > ATP synthase complex > peripheral CF1 subcomplex > subunit delta
Capsicum annuum, MapMan bin assignment (PLAZA 5.0)

Identifier: 1.1.9.2.4
Parent bin: Photosynthesis > photophosphorylation > ATP synthase complex > peripheral CF1 subcomplex

Genes assigned to this bin (1):
- CAN.G47.5
